Organism: Trichococcus palustris. Proteins placed by automatic annotation (unreviewed entries).

Member: acyl phosphate:glycerol-3-phosphate acyltransferase (EC 2.3.1.275). Genes: plsY (Tpal_586, A0A143YEM6)
  an acyl phosphate + sn-glycerol 3-phosphate = a 1-acyl-sn-glycero-3-phosphate + phosphate [RHEA:34075]
Member: phosphate acyltransferase (EC 2.3.1.274). Genes: plsX (Tpal_358, A0A143Y6A4)
  a fatty acyl-[ACP] + phosphate = an acyl phosphate + holo-[ACP] [RHEA:42292]

Pathway: phospholipid metabolism (lipid metabolism) in Trichococcus palustris.
